Nucleotides in Vitreoscilla stercoraria DSM 513
Subsystem of EMBL GEMs Vitreoscilla stercoraria DSM 513, a genome-scale metabolic model of Vitreoscilla stercoraria DSM 513. It holds 3 reactions and 3 genes.
The model file names no subsystems; reactions are grouped by the subsystem or pathway that their identifiers have in BiGG, VMH, KEGG or MetaCyc, so a group may be only a fragment of its pathway.

1. Adenylate kinase
   CMP + CTP <=> 2 CDP  (cytosol)
   Genes: WP_019959398.1

2. Adenylate kinase
   CTP + DCMP <=> CDP + DCDP  (cytosol)
   Genes: WP_019959398.1

3. Sulfate adenylyltransferase, EC 2.7.7.4
   ATP + H+ + Sulfate => Adenosine 5'-phosphosulfate + Diphosphate  (cytosol)
   Genes: WP_019957991.1 and WP_019957992.1